One subsystem of EMBL GEMs Caloranaerobacter ferrireducens DY22619, a genome-scale metabolic model of Caloranaerobacter ferrireducens DY22619: 3 reactions and 3 genes.
The model file names no subsystems; reactions are grouped by the subsystem or pathway that their identifiers have in BiGG, VMH, KEGG or MetaCyc, so a group may be only a fragment of its pathway.

reaction | equation | compartment | EC | gene rule | PMID
Hydroxyacylglutathione hydrolase | H2O + (R)-S-Lactoylglutathione → Reduced glutathione + H+ + D-Lactate | cytosol | 3.1.2.6 | WP_069649401.1 | -
Methylglyoxal synthase | Dihydroxyacetone phosphate → Methylglyoxal + Phosphate | cytosol | 4.2.3.3 | WP_069649720.1 (can also be spontaneous) | -
Aldose reductase (methylglyoxal) | H+ + Methylglyoxal + NADPH → Acetol + NADP+ | cytosol | 1.1.1.- | WP_069649442.1 | -

Genes: WP_069649442.1, WP_069649401.1, WP_069649720.1

Subsystem: Methylglyoxal Metabolism